sucrose degradation IV (sucrose phosphorylase) in Candidatus Ureaplasma intestinipullorum
Subsystem of SRR22360838_bin.6 (ParkinsonLab/Chicken_microbiome), a genome-scale metabolic model of Candidatus Ureaplasma intestinipullorum. It holds 5 reactions and 1 gene.
The model file names no subsystems; reactions are grouped by the subsystem or pathway that their identifiers have in BiGG, VMH, KEGG or MetaCyc, so a group may be only a fragment of its pathway.

1. alpha-D-Glucose 1-phosphate 1,6-phosphomutase, EC 5.4.2.2, 2.7.5.1
   Glucose-1-phosphate <-> D-glucose-6-phosphate  (cytosol)
   Genes: k141_3095_25847_24186
   KEGG R08639; MetaNetX MNXR102548

2. D-Ribose 1,5-phosphomutase, EC 5.4.2.2, 2.7.5.1
   Ribose 1-phosphate <-> ribose-5-phosphate  (cytosol)
   Genes: k141_3095_25847_24186
   MetaNetX MNXR106810

3. alpha-D-Hexose 1-phosphate 1,6-phosphomutase, EC 5.4.2.2, 2.7.5.1
   alpha-D-Hexose 1-phosphate <-> alpha-D-Hexose 6-phosphate  (cytosol)
   Genes: k141_3095_25847_24186
   KEGG R03319; MetaNetX MNXR108091

4. alpha-D-glucose 1,6-phosphomutase, EC 5.4.2.2, 2.7.5.1
   Glucose-1-phosphate <-> beta-D-Glucose 6-phosphate  (cytosol)
   Genes: k141_3095_25847_24186

5. D-Ribose 1,5-phosphomutase, EC 5.4.2.2, 2.7.5.1
   Ribose 1-phosphate <-> alpha-D-Ribose 5-phosphate  (cytosol)
   Genes: k141_3095_25847_24186